One subsystem of EMBL GEMs Nocardia vermiculata NBRC 100427, a genome-scale metabolic model of Nocardia vermiculata NBRC 100427: 84 reactions and 51 genes.
The model file names no subsystems; reactions are grouped by the subsystem or pathway that their identifiers have in BiGG, VMH, KEGG or MetaCyc, so a group may be only a fragment of its pathway.

- 1,2-Diacyl-sn-glycerol (dioctadecanoyl, n-C18:0) [periplasm] => 1,2-Diacyl-sn-glycerol (dioctadecanoyl, n-C18:0) [cytosol]. 1,2 diacylglycerol transport via flipping (periplasm to cytoplasm, n-C18:0), no gene assigned.
- 2-Acyl-sn-glycero-3-phosphoethanolamine (n-C12:0) [periplasm] => 2-Acyl-sn-glycero-3-phosphoethanolamine (n-C12:0) [cytosol]. 2-Acyl-sn-glycero-3-phosphoethanolamine (n-C12:0) transporter via facilitated diffusion (periplasm), no gene assigned.
- 2-Acyl-sn-glycero-3-phosphoethanolamine (n-C14:0) [periplasm] => 2-Acyl-sn-glycero-3-phosphoethanolamine (n-C14:0) [cytosol]. 2-Acyl-sn-glycero-3-phosphoethanolamine (n-C14:0) transporter via facilitated diffusion (periplasm), no gene assigned.
- 2-Acyl-sn-glycero-3-phosphoethanolamine (n-C14:1) [periplasm] => 2-Acyl-sn-glycero-3-phosphoethanolamine (n-C14:1) [cytosol]. 2-Acyl-sn-glycero-3-phosphoethanolamine (n-C14:1) transporter via facilitated diffusion (periplasm), no gene assigned.
- 2-Acyl-sn-glycero-3-phosphoethanolamine (n-C16:0) [periplasm] => 2-Acyl-sn-glycero-3-phosphoethanolamine (n-C16:0) [cytosol]. 2-Acyl-sn-glycero-3-phosphoethanolamine (n-C16:0) transporter via facilitated diffusion (periplasm), no gene assigned.
- 2-Acyl-sn-glycero-3-phosphoethanolamine (n-C16:1) [periplasm] => 2-Acyl-sn-glycero-3-phosphoethanolamine (n-C16:1) [cytosol]. 2-Acyl-sn-glycero-3-phosphoethanolamine (n-C16:1) transporter via facilitated diffusion (periplasm), no gene assigned.
- 2-Acyl-sn-glycero-3-phosphoethanolamine (n-C18:0) [periplasm] => 2-Acyl-sn-glycero-3-phosphoethanolamine (n-C18:0) [cytosol]. 2-Acyl-sn-glycero-3-phosphoethanolamine (n-C18:0) transporter via facilitated diffusion (periplasm), no gene assigned.
- 2-Acyl-sn-glycero-3-phosphoethanolamine (n-C18:1) [periplasm] => 2-Acyl-sn-glycero-3-phosphoethanolamine (n-C18:1) [cytosol]. 2-Acyl-sn-glycero-3-phosphoethanolamine (n-C18:1) transporter via facilitated diffusion (periplasm), no gene assigned.
- 2-Acyl-sn-glycero-3-phosphoglycerol (n-C16:0) [periplasm] => 2-Acyl-sn-glycero-3-phosphoglycerol (n-C16:0) [cytosol]. 2-Acyl-sn-glycero-3-phosphoglycerol (n-C16:0) transporter via facilitated diffusion (periplasm), no gene assigned.
- 2-Acyl-sn-glycero-3-phosphoglycerol (n-C18:0) [periplasm] => 2-Acyl-sn-glycero-3-phosphoglycerol (n-C18:0) [cytosol]. 2-Acyl-sn-glycero-3-phosphoglycerol (n-C18:0) transporter via facilitated diffusion (periplasm), no gene assigned.
- H+ [periplasm] + 4-Hydroxyphenylacetate [periplasm] => H+ [cytosol] + 4-Hydroxyphenylacetate [cytosol]. 4 hydroxyphenylacetate transport in via proton symport periplasm, encoded by WP_067868042.1 or WP_067874873.1.
- ATP [cytosol] + H2O [cytosol] + D-Alanyl-D-alanine [periplasm] => ADP [cytosol] + D-Alanyl-D-alanine [cytosol] + H+ [cytosol] + Phosphate [cytosol]. D-alanyl-D-alanine (DalaDala) transport via ABC system (periplasm), encoded by WP_067869054.1 and WP_067870504.1 and WP_067873647.1 and WP_067881079.1 and WP_084475493.1.
- ATP [cytosol] + H2O [cytosol] + L-Arginine [periplasm] => ADP [cytosol] + L-Arginine [cytosol] + H+ [cytosol] + Phosphate [cytosol]. L-arginine transport via ABC system (periplasm) (EC 3.6.3.21), encoded by WP_067875898.1 and WP_067877411.1.
- L-Asparagine [periplasm] + H+ [periplasm] <=> L-Asparagine [cytosol] + H+ [cytosol]. L-asparagine reversible transport via proton symport (periplasm), encoded by WP_067872290.1.
- Arsenite [cytosol] + Sodium [periplasm] => Sodium [cytosol] + Arsenite [periplasm]. Arsenite transporter via sodium antiport (periplasm), encoded by WP_067877989.1.
- Arsenite [cytosol] + ATP [cytosol] + H2O [cytosol] => ADP [cytosol] + H+ [cytosol] + Phosphate [cytosol] + Arsenite [periplasm]. Arsenite efflux via ATP hydrolysis (periplasm) (EC 3.6.3.16), encoded by WP_084474447.1.
- ATP [cytosol] + H2O [cytosol] + Butanesulfonate [periplasm] => ADP [cytosol] + Butanesulfonate [cytosol] + H+ [cytosol] + Phosphate [cytosol]. Butanesulfonate transport via ABC system (periplasm), encoded by WP_067877784.1 and WP_067882334.1 and WP_067882338.1.
- ATP [cytosol] + H2O [cytosol] + Calcium [periplasm] => ADP [cytosol] + Calcium [cytosol] + H+ [cytosol] + Phosphate [cytosol]. Calcium transport via ABC system (periplasm) (EC 3.6.3.8), encoded by WP_067875835.1.
- Phosphoenolpyruvate [cytosol] + Cellobiose [extracellular space] => Pyruvate [cytosol] + 6pgg c [cytosol]. Cellobiose transport via PEPPyr PTS, no gene assigned.
- ATP [cytosol] + H2O [cytosol] + Choline [periplasm] => ADP [cytosol] + Choline [cytosol] + H+ [cytosol] + Phosphate [cytosol]. Choline transport via ABC system (periplasm), encoded by WP_067869549.1 and WP_067881491.1 and WP_084473950.1.
- ATP [cytosol] + H2O [cytosol] + L-Carnitine [periplasm] => ADP [cytosol] + L-Carnitine [cytosol] + H+ [cytosol] + Phosphate [cytosol]. L-carnitine transport via ABC system (periplasm), encoded by WP_067869549.1 and WP_067881491.1 and WP_084473950.1.
- L-Carnitine [periplasm] + H+ [periplasm] <=> L-Carnitine [cytosol] + H+ [cytosol]. L-carnitine outward transport (H+ antiport), encoded by WP_084474432.1.
- D-Carnitine [periplasm] + H+ [periplasm] <=> D-Carnitine [cytosol] + H+ [cytosol]. D-carnitine outward transport (H+ antiport), encoded by WP_084474432.1.
- ATP [cytosol] + H2O [cytosol] + Crotonobetaine [periplasm] => ADP [cytosol] + Crotonobetaine [cytosol] + H+ [cytosol] + Phosphate [cytosol]. Crotonobetaine transport via ABC system (periplasm), no gene assigned.
- Crotonobetaine [periplasm] + H+ [periplasm] <=> Crotonobetaine [cytosol] + H+ [cytosol]. Cronobetaine outward transport (H+ antiport), encoded by WP_084474432.1.
- H+ [periplasm] + D Arabinose [cytosol] => H+ [cytosol] + D Arabinose [periplasm]. D-arabinose transport via proton antiport (periplasm), encoded by WP_067873898.1.
- H+ [periplasm] + D-Lactate [periplasm] <=> H+ [cytosol] + D-Lactate [cytosol]. D-lactate transport via proton symport (periplasm), encoded by WP_067878449.1.
- ATP [cytosol] + H2O [cytosol] + Ethanesulfonate [periplasm] => ADP [cytosol] + Ethanesulfonate [cytosol] + H+ [cytosol] + Phosphate [cytosol]. Ethanesulfonate transport via ABC system (periplasm), encoded by (WP_067877784.1 and WP_067882334.1 and WP_067882338.1) or (WP_067877787.1 and WP_084474053.1 and WP_084474129.1) or (WP_067879540.1 and WP_067879543.1 and WP_084475440.1).
- GTP [cytosol] + H2O [cytosol] + Fe2+ [periplasm] => Fe2+ [cytosol] + GDP [cytosol] + H+ [cytosol] + Phosphate [cytosol]. Iron (II) transport via ABC system (GTP) (periplasm), encoded by WP_067878654.1.
- GTP [cytosol] + H2O [cytosol] + Fe3+ [periplasm] => Fe3+ [cytosol] + GDP [cytosol] + H+ [cytosol] + Phosphate [cytosol]. Iron (III) transport via ABC system (GTP) (periplasm), encoded by WP_067878654.1.
- ATP [cytosol] + Enterochelin [cytosol] + H2O [cytosol] => ADP [cytosol] + H+ [cytosol] + Phosphate [cytosol] + Enterochelin [periplasm]. Enterochelin transport2 via ABC system periplasm, encoded by WP_067873520.1.
- Enterochelin [cytosol] + H+ [periplasm] => H+ [cytosol] + Enterochelin [periplasm]. Enterochelin transport (secretion), encoded by WP_084474615.1 or WP_084475483.1.
- D-Galactose [periplasm] + H+ [periplasm] => D-Galactose [cytosol] + H+ [cytosol]. D-galactose transport in via proton symport (periplasm), encoded by WP_067870338.1.
- D-Glucose [periplasm] + H+ [periplasm] => D-Glucose [cytosol] + H+ [cytosol]. D-glucose transport in via proton symport (periplasm), encoded by WP_067870338.1.
- D-Glucuronate [periplasm] + H+ [periplasm] <=> D-Glucuronate [cytosol] + H+ [cytosol]. D-glucuronate transport via proton symport, reversible (periplasm), encoded by WP_067881275.1.
- ATP [cytosol] + H2O [cytosol] + Glycine betaine [periplasm] => ADP [cytosol] + Glycine betaine [cytosol] + H+ [cytosol] + Phosphate [cytosol]. Glycine betaine transport via ABC system (periplasm), encoded by WP_067869549.1 and WP_067881491.1 and WP_084473950.1.
- Glycine betaine [periplasm] + H+ [periplasm] => Glycine betaine [cytosol] + H+ [cytosol]. Glycine betaine transport via proton symport (periplasm), encoded by WP_084474432.1.
- Phosphate [cytosol] + Glycerol 3-phosphate [periplasm] => Glycerol 3-phosphate [cytosol] + Phosphate [periplasm]. Glycerol-3-phosphate : phosphate antiporter (periplasm), no gene assigned.
- Glycolate [periplasm] + H+ [periplasm] <=> Glycolate [cytosol] + H+ [cytosol]. Glycolate transport via proton symport, reversible (periplasm), encoded by WP_067878449.1.
- Glycerol [cytosol] <=> Glycerol [periplasm]. Glycerol transport via channel (periplasm), spontaneous (no gene).
- H2O [periplasm] <=> H2O [cytosol]. H2O transport via diffusion (periplasm), encoded by WP_084474560.1 (can also be spontaneous).
- H+ [periplasm] + Hexanoate (n-C6:0) [periplasm] <=> H+ [cytosol] + Hexanoate (n-C6:0) [cytosol]. Hexanoate transport via proton symport, reversible (periplasm), no gene assigned.
- ATP [cytosol] + H2O [cytosol] + L-Histidine [periplasm] => ADP [cytosol] + H+ [cytosol] + L-Histidine [cytosol] + Phosphate [cytosol]. L-histidine transport via ABC system (periplasm) (EC 3.6.3.21), encoded by WP_067875898.1 and WP_067877411.1.
- H+ [periplasm] + L-Histidine [periplasm] <=> H+ [cytosol] + L-Histidine [cytosol]. L-histidine reversible transport via proton symport (periplasm), no gene assigned.
- Myo-Inositol [periplasm] + Sodium [periplasm] => Myo-Inositol [cytosol] + Sodium [cytosol]. Na+/myo-inositol symporter (periplasm), encoded by WP_084474177.1.
- ATP [cytosol] + H2O [cytosol] + Isethionic acid [periplasm] => ADP [cytosol] + H+ [cytosol] + Isethionic acid [cytosol] + Phosphate [cytosol]. Isethionate transport via ABC system (periplasm), encoded by (WP_067877784.1 and WP_067882334.1 and WP_067882338.1) or (WP_067877787.1 and WP_084474053.1 and WP_084474129.1) or (WP_067879540.1 and WP_067879543.1 and WP_084475440.1).
- Lactose [cytosol] + H+ [periplasm] => H+ [cytosol] + Lactose [periplasm]. Lactose transport via proton aniport (periplasm), encoded by WP_067873898.1.
- H+ [periplasm] + Mn2+ [periplasm] => H+ [cytosol] + Mn2+ [cytosol]. Manganese (Mn+2) transport in via proton symport (periplasm), encoded by WP_067872748.1.
- ATP [cytosol] + H2O [cytosol] + Methanesulfonate [periplasm] => ADP [cytosol] + H+ [cytosol] + Methanesulfonate [cytosol] + Phosphate [cytosol]. Methanesulfonate transport via ABC system (periplasm), encoded by (WP_067877784.1 and WP_067882334.1 and WP_067882338.1) or (WP_067877787.1 and WP_084474053.1 and WP_084474129.1) or (WP_067879540.1 and WP_067879543.1 and WP_084475440.1).
- ATP [cytosol] + H2O [cytosol] + 1,2-didodecanoyl-sn-glycerol 3-phosphate [cytosol] => ADP [cytosol] + H+ [cytosol] + Phosphate [cytosol] + 1,2-didodecanoyl-sn-glycerol 3-phosphate [periplasm]. Phosphatidate transport via ABC system (n-C12:0, periplasm), encoded by WP_067870621.1 or WP_067878410.1.
- ATP [cytosol] + H2O [cytosol] + 1,2-ditetradecanoyl-sn-glycerol 3-phosphate [cytosol] => ADP [cytosol] + H+ [cytosol] + Phosphate [cytosol] + 1,2-ditetradecanoyl-sn-glycerol 3-phosphate [periplasm]. Phosphatidate transport via ABC system (n-C14:0, periplasm), encoded by WP_067870621.1 or WP_067878410.1.
- ATP [cytosol] + H2O [cytosol] + 1,2-ditetradec-7-enoyl-sn-glycerol 3-phosphate [cytosol] => ADP [cytosol] + H+ [cytosol] + Phosphate [cytosol] + 1,2-ditetradec-7-enoyl-sn-glycerol 3-phosphate [periplasm]. Phosphatidate transport via ABC system (n-C14:1, periplasm), encoded by WP_067870621.1 or WP_067878410.1.
- ATP [cytosol] + H2O [cytosol] + 1,2-dihexadec-9-enoyl-sn-glycerol 3-phosphate [cytosol] => ADP [cytosol] + H+ [cytosol] + Phosphate [cytosol] + 1,2-dihexadec-9-enoyl-sn-glycerol 3-phosphate [periplasm]. Phosphatidate transport via ABC system (n-C16:1, periplasm), encoded by WP_067870621.1 or WP_067878410.1.
- ATP [cytosol] + H2O [cytosol] + 1,2-dioctadecanoyl-sn-glycerol 3-phosphate [cytosol] => ADP [cytosol] + H+ [cytosol] + Phosphate [cytosol] + 1,2-dioctadecanoyl-sn-glycerol 3-phosphate [periplasm]. Phosphatidate transport via ABC system (n-C18:0, periplasm), encoded by WP_067870621.1 or WP_067878410.1.
- ATP [cytosol] + H2O [cytosol] + 1,2-dioctadec-11-enoyl-sn-glycerol 3-phosphate [cytosol] => ADP [cytosol] + H+ [cytosol] + Phosphate [cytosol] + 1,2-dioctadec-11-enoyl-sn-glycerol 3-phosphate [periplasm]. Phosphatidate transport via ABC system (n-C18:1, periplasm), encoded by WP_067870621.1 or WP_067878410.1.
- ATP [cytosol] + H2O [cytosol] + Phosphatidylethanolamine (didodecanoyl, n-C12:0) [cytosol] => ADP [cytosol] + H+ [cytosol] + Phosphate [cytosol] + Phosphatidylethanolamine (didodecanoyl, n-C12:0) [periplasm]. Phosphatidylethanolamine transport via ABC system (n-C12:0, periplasm), encoded by WP_067870619.1 or WP_067870621.1 or WP_067878410.1.
- ATP [cytosol] + H2O [cytosol] + Phosphatidylethanolamine (ditetradecanoyl, n-C14:0) [cytosol] => ADP [cytosol] + H+ [cytosol] + Phosphate [cytosol] + Phosphatidylethanolamine (ditetradecanoyl, n-C14:0) [periplasm]. Phosphatidylethanolamine transport via ABC system (n-C14:0, periplasm), encoded by WP_067870621.1 or WP_067878410.1.
- ATP [cytosol] + H2O [cytosol] + Phosphatidylethanolamine (ditetradec-7-enoyl, n-C14:1) [cytosol] => ADP [cytosol] + H+ [cytosol] + Phosphate [cytosol] + Phosphatidylethanolamine (ditetradec-7-enoyl, n-C14:1) [periplasm]. Phosphatidylethanolamine transport via ABC system (n-C14:1, periplasm), encoded by WP_067870621.1 or WP_067878410.1.
- ATP [cytosol] + H2O [cytosol] + Phosphatidylethanolamine (dihexadecanoyl, n-C16:0) [cytosol] => ADP [cytosol] + H+ [cytosol] + Phosphate [cytosol] + Phosphatidylethanolamine (dihexadecanoyl, n-C16:0) [periplasm]. Phosphatidylethanolamine transport via ABC system (n-C16:0, periplasm), encoded by WP_067870619.1 or WP_067870621.1 or WP_067878410.1.
- ATP [cytosol] + H2O [cytosol] + Phosphatidylethanolamine (dihexadec-9enoyl, n-C16:1) [cytosol] => ADP [cytosol] + H+ [cytosol] + Phosphate [cytosol] + Phosphatidylethanolamine (dihexadec-9enoyl, n-C16:1) [periplasm]. Phosphatidylethanolamine transport via ABC system (n-C16:1, periplasm), encoded by WP_067870619.1 or WP_067870621.1 or WP_067878410.1.
- ATP [cytosol] + H2O [cytosol] + Phosphatidylethanolamine (dioctadecanoyl, n-C18:0) [cytosol] => ADP [cytosol] + H+ [cytosol] + Phosphate [cytosol] + Phosphatidylethanolamine (dioctadecanoyl, n-C18:0) [periplasm]. Phosphatidylethanolamine transport via ABC system (n-C18:0, periplasm), encoded by WP_067870619.1 or WP_067870621.1 or WP_067878410.1.
- ATP [cytosol] + H2O [cytosol] + Phosphatidylethanolamine (dioctadec-11-enoyl, n-C18:1) [cytosol] => ADP [cytosol] + H+ [cytosol] + Phosphate [cytosol] + Phosphatidylethanolamine (dioctadec-11-enoyl, n-C18:1) [periplasm]. Phosphatidylethanolamine transport via ABC system (n-C18:1, periplasm), encoded by WP_067870619.1 or WP_067870621.1 or WP_067878410.1.
- ATP [cytosol] + H2O [cytosol] + Phosphatidylglycerol (dihexadecanoyl, n-C16:0) [cytosol] => ADP [cytosol] + H+ [cytosol] + Phosphate [cytosol] + Phosphatidylglycerol (dihexadecanoyl, n-C16:0) [periplasm]. Phosphatidylglycerol transport via ABC system (n-C16:0, periplasm), encoded by WP_067870621.1 or WP_067878410.1.
- ATP [cytosol] + H2O [cytosol] + Phosphatidylglycerol (dioctadecanoyl, n-C18:0) [cytosol] => ADP [cytosol] + H+ [cytosol] + Phosphate [cytosol] + Phosphatidylglycerol (dioctadecanoyl, n-C18:0) [periplasm]. Phosphatidylglycerol transport via ABC system (n-C18:0, periplasm), encoded by WP_067870621.1 or WP_067878410.1.
- ATP [cytosol] + H2O [cytosol] + Phosphatidylglycerophosphate (dihexadecanoyl, n-C16:0) [cytosol] => ADP [cytosol] + H+ [cytosol] + Phosphate [cytosol] + Phosphatidylglycerophosphate (dihexadecanoyl, n-C16:0) [periplasm]. Phosphatidylglycerophosphate transport via ABC system (n-C16:0, periplasm), encoded by WP_067870619.1 or WP_067870621.1 or WP_067878410.1.
- ATP [cytosol] + H2O [cytosol] + Protoheme [cytosol] => ADP [cytosol] + H+ [cytosol] + Phosphate [cytosol] + Protoheme [periplasm]. Protoheme transport via ABC system (periplasm) (EC 3.6.3.41), no gene assigned.
- ATP [cytosol] + H2O [cytosol] + L-Proline [periplasm] => ADP [cytosol] + H+ [cytosol] + Phosphate [cytosol] + L-Proline [cytosol]. L-proline transport via ABC system (periplasm), encoded by WP_067869549.1 and WP_067881491.1 and WP_084473950.1.
- H+ [periplasm] + L-Proline [periplasm] <=> H+ [cytosol] + L-Proline [cytosol]. L-proline reversible transport via proton symport (periplasm), encoded by WP_084474432.1.
- ATP [cytosol] + H2O [cytosol] + Salmochelin-S4 [cytosol] => ADP [cytosol] + H+ [cytosol] + Phosphate [cytosol] + Salmochelin-S4 [periplasm]. Salmochelin S4 transport via ABC system periplasm, encoded by WP_067873520.1.
- H+ [periplasm] + Shikimate [periplasm] => H+ [cytosol] + Shikimate [cytosol]. Shikimate transport in via proton symport (periplasm), encoded by WP_067871791.1 or WP_067879679.1.
- ATP [cytosol] + H2O [cytosol] + Sulfoacetate [periplasm] => ADP [cytosol] + H+ [cytosol] + Phosphate [cytosol] + Sulfoacetate [cytosol]. Sulfoacetate transport via ABC system (periplasm), encoded by WP_067877784.1 and WP_067882334.1 and WP_067882338.1.
- D-tartrate [periplasm] <=> D-tartrate [cytosol]. D Tartrate facilitated transport periplasm, no gene assigned.
- ATP [cytosol] + H2O [cytosol] + Taurine [periplasm] => ADP [cytosol] + H+ [cytosol] + Phosphate [cytosol] + Taurine [cytosol]. Taurine transport via ABC system (periplasm) (EC 3.6.3.36), encoded by (WP_067877784.1 and WP_067882334.1 and WP_067882338.1) or (WP_067877787.1 and WP_084474053.1 and WP_084474129.1) or (WP_067879540.1 and WP_067879543.1 and WP_084475440.1).
- L-Threonine [cytosol] + H+ [periplasm] => H+ [cytosol] + L-Threonine [periplasm]. L-threonine efflux transport via proton antiport (periplasm), encoded by WP_067881596.1.
- L-Arabinose [periplasm] + H+ [periplasm] <=> L-Arabinose [cytosol] + H+ [cytosol]. L-arabinose transport via proton symport (periplasm), encoded by WP_067870741.1.
- L-Arabinose [cytosol] + H+ [periplasm] => H+ [cytosol] + L-Arabinose [periplasm]. L-arabinose transport via proton antiport (periplasm), encoded by WP_067873898.1.
- H+ [periplasm] + Arsenate [periplasm] <=> Arsenate [cytosol] + H+ [cytosol]. Arsenate reversible transport via symport (periplasm), encoded by WP_067882269.1.
- Arsenate [cytosol] + Sodium [periplasm] => Sodium [cytosol] + Arsenate [periplasm]. Arsenate transporter via sodium antiport (periplasm), encoded by WP_067877989.1.
- ATP [cytosol] + Reduced glutathione [cytosol] + H2O [cytosol] => ADP [cytosol] + H+ [cytosol] + Phosphate [cytosol] + Reduced glutathione [periplasm]. Glutathione export via ABC system (cytoplasm to periplasm), no gene assigned.
- ATP [cytosol] + H2O [cytosol] + Reduced glutathione [periplasm] => ADP [cytosol] + Reduced glutathione [cytosol] + H+ [cytosol] + Phosphate [cytosol]. Reduced glutathione via ABC system (periplasm), encoded by (WP_067867752.1 and WP_067871244.1 and WP_067881079.1 and WP_067881082.1) or (WP_067881079.1 and WP_067881082.1 and WP_067881558.1 and WP_084473755.1).
- ATP [cytosol] + H2O [cytosol] + L-Lysine [periplasm] => ADP [cytosol] + H+ [cytosol] + L-Lysine [cytosol] + Phosphate [cytosol]. L-lysine transport via ABC system (periplasm) (EC 3.6.3.21), encoded by WP_067875898.1 and WP_067877411.1.
- L-Lysine [cytosol] + H+ [periplasm] => H+ [cytosol] + L-Lysine [periplasm]. L-lysine transport out via proton antiport (cytoplasm to periplasm), encoded by WP_067867946.1.
- H+ [periplasm] + Melibiose [periplasm] => H+ [cytosol] + Melibiose [cytosol]. Melibiose transport in via symport (periplasm), no gene assigned.
- Melibiose [cytosol] + H+ [periplasm] => H+ [cytosol] + Melibiose [periplasm]. Melibiose transport in via antiport (periplasm), encoded by WP_067873898.1.

Subsystem: Transport, Inner Membrane